Organism: Zoysia pacifica
Source: PlantRegMap

Genes with the motif in their promoter (467):
Zpz_sc00001.1.g00280.1.am.mk, Zpz_sc00001.1.g00560.1.am.mkhc, Zpz_sc00002.1.g00360.1.sm.mkhc, Zpz_sc00002.1.g00800.1.am.mk, Zpz_sc00002.1.g01370.1.am.mk, Zpz_sc00004.1.g00050.1.am.mk, Zpz_sc00004.1.g00850.1.sm.mk, Zpz_sc00004.1.g01160.1.am.mk, Zpz_sc00004.1.g01450.1.sm.mk, Zpz_sc00007.1.g00830.1.am.mkhc, Zpz_sc00007.1.g00930.1.sm.mk, Zpz_sc00007.1.g01630.1.am.mk, Zpz_sc00010.1.g00120.1.am.mk, Zpz_sc00013.1.g00830.1.sm.mkhc, Zpz_sc00013.1.g01450.1.sm.mkhc, Zpz_sc00014.1.g00610.1.am.mk, Zpz_sc00018.1.g00110.1.am.mk, Zpz_sc00019.1.g00060.1.am.mk, Zpz_sc00019.1.g00180.1.am.mk, Zpz_sc00021.1.g00070.1.sm.mk, Zpz_sc00021.1.g00350.1.am.mk, Zpz_sc00022.1.g00440.1.am.mk, Zpz_sc00022.1.g00700.1.am.mk, Zpz_sc00024.1.g00280.1.am.mk, Zpz_sc00029.1.g00890.1.am.mk,
Zpz_sc00030.1.g00450.1.am.mk, Zpz_sc00035.1.g00100.1.sm.mkhc, Zpz_sc00042.1.g00370.1.am.mk, Zpz_sc00045.1.g00640.1.am.mkhc, Zpz_sc00046.1.g00420.1.sm.mkhc, Zpz_sc00047.1.g00620.1.am.mkhc, Zpz_sc00050.1.g00770.1.am.mk, Zpz_sc00051.1.g00150.1.am.mk, Zpz_sc00055.1.g00580.1.am.mk, Zpz_sc00057.1.g00540.1.am.mk, Zpz_sc00060.1.g00700.1.am.mk, Zpz_sc00060.1.g00710.1.am.mk, Zpz_sc00063.1.g00020.1.am.mk, Zpz_sc00066.1.g00010.1.sm.mk, Zpz_sc00069.1.g00620.1.am.mkhc, Zpz_sc00070.1.g00010.1.sm.mk, Zpz_sc00086.1.g00120.1.am.mk, Zpz_sc00086.1.g00750.1.am.mk, Zpz_sc00087.1.g00200.1.sm.mkhc, Zpz_sc00091.1.g00390.1.sm.mk, Zpz_sc00095.1.g00100.1.am.mk, Zpz_sc00110.1.g00670.1.am.mkhc, Zpz_sc00115.1.g00500.1.am.mk, Zpz_sc00117.1.g00440.1.sm.mkhc, Zpz_sc00120.1.g00010.1.am.mk,
Zpz_sc00120.1.g00120.1.am.mkhc, Zpz_sc00121.1.g00030.1.am.mkhc, Zpz_sc00124.1.g00500.1.sm.mk, Zpz_sc00124.1.g00540.1.sm.mk, Zpz_sc00125.1.g00320.1.sm.mk, Zpz_sc00133.1.g00120.1.am.mk, Zpz_sc00135.1.g00180.1.am.mk, Zpz_sc00140.1.g00150.1.sm.mk, Zpz_sc00140.1.g00190.1.sm.mk, Zpz_sc00141.1.g00050.1.am.mk, Zpz_sc00141.1.g00330.1.sm.mkhc, Zpz_sc00142.1.g00420.1.sm.mk, Zpz_sc00144.1.g00230.1.am.mk, Zpz_sc00146.1.g00160.1.am.mk, Zpz_sc00148.1.g00560.1.sm.mk, Zpz_sc00148.1.g00670.1.am.mkhc, Zpz_sc00153.1.g00090.1.sm.mkhc, Zpz_sc00157.1.g00620.1.am.mk, Zpz_sc00157.1.g00640.1.am.mk, Zpz_sc00159.1.g00170.1.sm.mk, Zpz_sc00165.1.g00310.1.sm.mkhc, Zpz_sc00177.1.g00110.1.sm.mkhc, Zpz_sc00178.1.g00010.1.am.mk, Zpz_sc00179.1.g00200.1.am.mk, Zpz_sc00180.1.g00260.1.am.mk,
Zpz_sc00185.1.g00080.1.am.mk, Zpz_sc00192.1.g00240.1.sm.mkhc, Zpz_sc00194.1.g00170.1.sm.mkhc, Zpz_sc00201.1.g00010.1.sm.mk, Zpz_sc00206.1.g00400.1.sm.mk, Zpz_sc00207.1.g00040.1.am.mk, Zpz_sc00208.1.g00240.1.am.mk, Zpz_sc00218.1.g00010.1.sm.mk, Zpz_sc00219.1.g00120.1.am.mk, Zpz_sc00219.1.g00220.1.am.mk, Zpz_sc00228.1.g00020.1.am.mkhc, Zpz_sc00234.1.g00170.1.sm.mkhc, Zpz_sc00237.1.g00200.1.am.mk, Zpz_sc00238.1.g00380.1.sm.mkhc, Zpz_sc00242.1.g00040.1.sm.mk, Zpz_sc00245.1.g00350.1.sm.mk, Zpz_sc00251.1.g00130.1.am.mk, Zpz_sc00262.1.g00010.1.am.mk, Zpz_sc00264.1.g00110.1.am.mk, Zpz_sc00269.1.g00240.1.am.mk, Zpz_sc00271.1.g00110.1.sm.mk, Zpz_sc00283.1.g00140.1.am.mk, Zpz_sc00291.1.g00100.1.sm.mk, Zpz_sc00297.1.g00040.1.am.mk, Zpz_sc00300.1.g00170.1.sm.mkhc,
Zpz_sc00302.1.g00200.1.am.mkhc, Zpz_sc00304.1.g00310.1.am.mk, Zpz_sc00304.1.g00320.1.am.mk, Zpz_sc00304.1.g00430.1.sm.mkhc, Zpz_sc00308.1.g00080.1.sm.mkhc, Zpz_sc00312.1.g00280.1.sm.mk, Zpz_sc00318.1.g00170.1.sm.mkhc, Zpz_sc00327.1.g00120.1.am.mk, Zpz_sc00327.1.g00170.1.am.mk, Zpz_sc00334.1.g00110.1.sm.mkhc, Zpz_sc00334.1.g00360.1.am.mk, Zpz_sc00334.1.g00370.1.sm.mkhc, Zpz_sc00336.1.g00360.1.am.mk, Zpz_sc00336.1.g00370.1.am.mk, Zpz_sc00341.1.g00100.1.sm.mk, Zpz_sc00344.1.g00430.1.am.mk, Zpz_sc00348.1.g00180.1.am.mk, Zpz_sc00349.1.g00090.1.am.mk, Zpz_sc00385.1.g00100.1.am.mk, Zpz_sc00385.1.g00430.1.am.mk, Zpz_sc00385.1.g00440.1.sm.mkhc, Zpz_sc00389.1.g00100.1.am.mk, Zpz_sc00391.1.g00300.1.sm.mkhc, Zpz_sc00393.1.g00290.1.am.mk, Zpz_sc00394.1.g00030.1.sm.mk,
Zpz_sc00394.1.g00140.1.sm.mkhc, Zpz_sc00394.1.g00190.1.sm.mkhc, Zpz_sc00400.1.g00070.1.sm.mkhc, Zpz_sc00410.1.g00220.1.sm.mk, Zpz_sc00415.1.g00070.1.es.mkhc, Zpz_sc00419.1.g00160.1.sm.mk, Zpz_sc00421.1.g00280.1.am.mk, Zpz_sc00424.1.g00110.1.am.mk, Zpz_sc00427.1.g00070.1.sm.mk, Zpz_sc00433.1.g00160.1.am.mk, Zpz_sc00449.1.g00060.1.sm.mk, Zpz_sc00451.1.g00100.1.am.mk, Zpz_sc00459.1.g00400.1.am.mk, Zpz_sc00461.1.g00230.1.sm.mkhc, Zpz_sc00465.1.g00250.1.am.mk, Zpz_sc00467.1.g00040.1.sm.mk, Zpz_sc00482.1.g00130.1.am.mk, Zpz_sc00499.1.g00160.1.am.mk, Zpz_sc00511.1.g00060.1.am.mk, Zpz_sc00523.1.g00160.1.sm.mkhc, Zpz_sc00530.1.g00340.1.am.mk, Zpz_sc00534.1.g00010.1.am.mkhc, Zpz_sc00535.1.g00330.1.am.mk, Zpz_sc00546.1.g00180.1.sm.mkhc, Zpz_sc00546.1.g00190.1.am.mk,
Zpz_sc00546.1.g00200.1.sm.mkhc, Zpz_sc00547.1.g00200.1.am.mk, Zpz_sc00550.1.g00230.1.am.mk, Zpz_sc00559.1.g00290.1.sm.mkhc, Zpz_sc00560.1.g00290.1.sm.mk, Zpz_sc00565.1.g00150.1.am.mk, Zpz_sc00582.1.g00010.1.am.mkhc, Zpz_sc00582.1.g00060.1.sm.mk, Zpz_sc00586.1.g00110.1.sm.mkhc, Zpz_sc00588.1.g00030.1.sm.mk, Zpz_sc00589.1.g00200.1.am.mk, Zpz_sc00591.1.g00140.1.am.mk, Zpz_sc00595.1.g00340.1.sm.mkhc, Zpz_sc00595.1.g00350.1.sm.mkhc, Zpz_sc00596.1.g00210.1.sm.mk, Zpz_sc00606.1.g00050.1.am.mk, Zpz_sc00614.1.g00050.1.am.mk, Zpz_sc00628.1.g00440.1.am.mk, Zpz_sc00631.1.g00010.1.sm.mkhc, Zpz_sc00632.1.g00160.1.am.mk, Zpz_sc00633.1.g00380.1.sm.mkhc, Zpz_sc00634.1.g00150.1.am.mkhc, Zpz_sc00634.1.g00170.1.am.mk, Zpz_sc00638.1.g00140.1.am.mk, Zpz_sc00638.1.g00150.1.sm.mk,
Zpz_sc00640.1.g00030.1.sm.mk, Zpz_sc00648.1.g00010.1.sm.mk, Zpz_sc00650.1.g00160.1.am.mk, Zpz_sc00659.1.g00120.1.sm.mk, Zpz_sc00671.1.g00150.1.am.mkhc, Zpz_sc00679.1.g00120.1.sm.mk, Zpz_sc00707.1.g00170.1.am.mk, Zpz_sc00722.1.g00070.1.am.mk, Zpz_sc00722.1.g00090.1.sm.mkhc, Zpz_sc00731.1.g00030.1.am.mk, Zpz_sc00732.1.g00070.1.am.mk, Zpz_sc00738.1.g00080.1.am.mk, Zpz_sc00751.1.g00120.1.am.mk, Zpz_sc00763.1.g00160.1.sm.mk, Zpz_sc00764.1.g00320.1.am.mk, Zpz_sc00768.1.g00050.1.am.mk, Zpz_sc00772.1.g00190.1.am.mk, Zpz_sc00773.1.g00140.1.am.mk, Zpz_sc00778.1.g00180.1.am.mk, Zpz_sc00793.1.g00060.1.sm.mk, Zpz_sc00799.1.g00070.1.sm.mk, Zpz_sc00803.1.g00160.1.am.mkhc, Zpz_sc00805.1.g00060.1.sm.mkhc, Zpz_sc00808.1.g00050.1.am.mk, Zpz_sc00816.1.g00150.1.am.mk,
Zpz_sc00816.1.g00160.1.am.mk, Zpz_sc00842.1.g00060.1.am.mkhc, Zpz_sc00843.1.g00310.1.am.mk, Zpz_sc00843.1.g00320.1.am.mk, Zpz_sc00849.1.g00070.1.am.mk, Zpz_sc00850.1.g00150.1.am.mk, Zpz_sc00850.1.g00160.1.am.mk, Zpz_sc00861.1.g00130.1.am.mk, Zpz_sc00863.1.g00150.1.am.mkhc, Zpz_sc00869.1.g00200.1.sm.mk, Zpz_sc00889.1.g00040.1.am.mk, Zpz_sc00899.1.g00150.1.sm.mkhc, Zpz_sc00902.1.g00040.1.am.mk, Zpz_sc00906.1.g00170.1.sm.mk, Zpz_sc00911.1.g00140.1.sm.mkhc, Zpz_sc00921.1.g00100.1.am.mk, Zpz_sc00934.1.g00060.1.am.mk, Zpz_sc00939.1.g00090.1.am.mk, Zpz_sc00971.1.g00020.1.am.mk, Zpz_sc00984.1.g00020.1.sm.mkhc, Zpz_sc00984.1.g00060.1.am.mk, Zpz_sc00987.1.g00110.1.sm.mk, Zpz_sc00989.1.g00140.1.am.mk, Zpz_sc00998.1.g00020.1.am.mk, Zpz_sc01004.1.g00060.1.am.mk,
Zpz_sc01010.1.g00110.1.am.mk, Zpz_sc01060.1.g00080.1.am.mk, Zpz_sc01065.1.g00120.1.am.mk, Zpz_sc01078.1.g00330.1.am.mk, Zpz_sc01078.1.g00340.1.am.mk, Zpz_sc01081.1.g00220.1.sm.mk, Zpz_sc01086.1.g00030.1.am.mk, Zpz_sc01088.1.g00100.1.sm.mk, Zpz_sc01093.1.g00080.1.sm.mk, Zpz_sc01093.1.g00220.1.am.mk, Zpz_sc01097.1.g00030.1.sm.mk, Zpz_sc01098.1.g00030.1.am.mk, Zpz_sc01103.1.g00070.1.sm.mkhc, Zpz_sc01110.1.g00050.1.sm.mkhc, Zpz_sc01124.1.g00170.1.am.mk, Zpz_sc01126.1.g00040.1.sm.mk, Zpz_sc01132.1.g00080.1.sm.mk, Zpz_sc01141.1.g00100.1.am.mk, Zpz_sc01150.1.g00170.1.am.mk, Zpz_sc01155.1.g00010.1.am.mk, Zpz_sc01162.1.g00050.1.am.mkhc, Zpz_sc01172.1.g00040.1.sm.mkhc, Zpz_sc01176.1.g00060.1.sm.mkhc, Zpz_sc01187.1.g00050.1.am.mk, Zpz_sc01187.1.g00110.1.sm.mk,
Zpz_sc01188.1.g00130.1.sm.mkhc, Zpz_sc01198.1.g00070.1.am.mk, Zpz_sc01215.1.g00040.1.am.mk, Zpz_sc01223.1.g00040.1.sm.mk, Zpz_sc01227.1.g00070.1.sm.mkhc, Zpz_sc01245.1.g00070.1.am.mk, Zpz_sc01251.1.g00050.1.am.mk, Zpz_sc01272.1.g00080.1.am.mk, Zpz_sc01272.1.g00170.1.am.mk, Zpz_sc01274.1.g00080.1.sm.mk, Zpz_sc01280.1.g00190.1.am.mk, Zpz_sc01283.1.g00110.1.am.mk, Zpz_sc01286.1.g00050.1.am.mk, Zpz_sc01289.1.g00070.1.am.mk, Zpz_sc01289.1.g00080.1.am.mk, Zpz_sc01289.1.g00090.1.am.mk, Zpz_sc01325.1.g00090.1.sm.mk, Zpz_sc01333.1.g00130.1.am.mk, Zpz_sc01346.1.g00090.1.am.mkhc, Zpz_sc01346.1.g00100.1.am.mk, Zpz_sc01359.1.g00080.1.am.mk, Zpz_sc01373.1.g00130.1.sm.mkhc, Zpz_sc01376.1.g00050.1.sm.mkhc, Zpz_sc01379.1.g00040.1.sm.mk, Zpz_sc01380.1.g00030.1.am.mk,
Zpz_sc01385.1.g00050.1.sm.mk, Zpz_sc01397.1.g00240.1.sm.mk, Zpz_sc01432.1.g00110.1.am.mk, Zpz_sc01439.1.g00010.1.sm.mkhc, Zpz_sc01439.1.g00070.1.am.mk, Zpz_sc01440.1.g00210.1.am.mk, Zpz_sc01447.1.g00030.1.sm.mk, Zpz_sc01491.1.g00100.1.sm.mk, Zpz_sc01507.1.g00100.1.am.mk, Zpz_sc01518.1.g00050.1.sm.mkhc, Zpz_sc01528.1.g00180.1.am.mk, Zpz_sc01536.1.g00070.1.am.mk, Zpz_sc01539.1.g00060.1.sm.mkhc, Zpz_sc01540.1.g00110.1.am.mk, Zpz_sc01545.1.g00090.1.am.mkhc, Zpz_sc01548.1.g00160.1.am.mkhc, Zpz_sc01559.1.g00020.1.sm.mk, Zpz_sc01596.1.g00140.1.am.mk, Zpz_sc01605.1.g00040.1.sm.mkhc, Zpz_sc01607.1.g00210.1.am.mkhc, Zpz_sc01612.1.g00210.1.sm.mkhc, Zpz_sc01614.1.g00160.1.sm.mkhc, Zpz_sc01650.1.g00070.1.am.mk, Zpz_sc01656.1.g00070.1.am.mkhc, Zpz_sc01663.1.g00050.1.am.mk,
Zpz_sc01676.1.g00140.1.am.mkhc, Zpz_sc01683.1.g00050.1.sm.mkhc, Zpz_sc01688.1.g00010.1.sm.mk, Zpz_sc01723.1.g00120.1.sm.mk, Zpz_sc01740.1.g00040.1.sm.mk, Zpz_sc01749.1.g00060.1.am.mk, Zpz_sc01773.1.g00040.1.sm.mk, Zpz_sc01776.1.g00010.1.am.mk, Zpz_sc01785.1.g00070.1.am.mk, Zpz_sc01803.1.g00190.1.am.mk, Zpz_sc01804.1.g00010.1.am.mk, Zpz_sc01805.1.g00030.1.am.mk, Zpz_sc01807.1.g00150.1.sm.mkhc, Zpz_sc01818.1.g00030.1.am.mk, Zpz_sc01818.1.g00120.1.am.mkhc, Zpz_sc01824.1.g00130.1.sm.mkhc, Zpz_sc01846.1.g00190.1.sm.mk, Zpz_sc01859.1.g00030.1.am.mkhc, Zpz_sc01860.1.g00050.1.sm.mk, Zpz_sc01886.1.g00040.1.am.mk, Zpz_sc01888.1.g00140.1.am.mk, Zpz_sc01888.1.g00150.1.am.mk, Zpz_sc01892.1.g00040.1.am.mk, Zpz_sc01907.1.g00060.1.sm.mk, Zpz_sc01907.1.g00070.1.am.mk,
Zpz_sc01907.1.g00100.1.sm.mk, Zpz_sc01928.1.g00140.1.sm.mk, Zpz_sc01932.1.g00100.1.sm.mkhc, Zpz_sc01944.1.g00060.1.sm.mk, Zpz_sc01954.1.g00010.1.am.mk, Zpz_sc01971.1.g00090.1.sm.mk, Zpz_sc01977.1.g00130.1.am.mk, Zpz_sc01987.1.g00030.1.sm.mk, Zpz_sc01990.1.g00110.1.sm.mkhc, Zpz_sc01998.1.g00090.1.am.mk, Zpz_sc02032.1.g00020.1.am.mk, Zpz_sc02048.1.g00050.1.sm.mkhc, Zpz_sc02070.1.g00030.1.sm.mk, Zpz_sc02074.1.g00090.1.sm.mkhc, Zpz_sc02079.1.g00040.1.am.mk, Zpz_sc02084.1.g00030.1.sm.mkhc, Zpz_sc02102.1.g00040.1.am.mk, Zpz_sc02112.1.g00160.1.sm.mkhc, Zpz_sc02137.1.g00030.1.sm.mk, Zpz_sc02167.1.g00110.1.am.mk, Zpz_sc02181.1.g00130.1.sm.mkhc, Zpz_sc02243.1.g00100.1.sm.mk, Zpz_sc02246.1.g00040.1.sm.mk, Zpz_sc02247.1.g00110.1.am.mk, Zpz_sc02254.1.g00040.1.sm.mkhc,
Zpz_sc02296.1.g00010.1.sm.mkhc, Zpz_sc02330.1.g00040.1.sm.mkhc, Zpz_sc02331.1.g00120.1.am.mk, Zpz_sc02346.1.g00120.1.sm.mkhc, Zpz_sc02357.1.g00010.1.am.mk, Zpz_sc02373.1.g00100.1.sm.mkhc, Zpz_sc02441.1.g00010.1.am.mk, Zpz_sc02502.1.g00030.1.am.mk, Zpz_sc02518.1.g00030.1.am.mk, Zpz_sc02525.1.g00020.1.am.mk, Zpz_sc02525.1.g00070.1.am.mk, Zpz_sc02556.1.g00100.1.am.mk, Zpz_sc02566.1.g00090.1.sm.mkhc, Zpz_sc02610.1.g00040.1.am.mk, Zpz_sc02619.1.g00110.1.am.mk, Zpz_sc02621.1.g00040.1.am.mkhc, Zpz_sc02678.1.g00050.1.sm.mk, Zpz_sc02692.1.g00030.1.am.mk, Zpz_sc02724.1.g00100.1.am.mk, Zpz_sc02735.1.g00060.1.am.mk, Zpz_sc02756.1.g00010.1.am.mk, Zpz_sc02779.1.g00090.1.sm.mkhc, Zpz_sc02793.1.g00010.1.am.mk, Zpz_sc02814.1.g00060.1.am.mk, Zpz_sc02829.1.g00100.1.am.mk,
Zpz_sc02844.1.g00050.1.sm.mk, Zpz_sc02844.1.g00060.1.sm.mkhc, Zpz_sc02857.1.g00050.1.sm.mk, Zpz_sc02888.1.g00090.1.am.mk, Zpz_sc02928.1.g00050.1.am.mk, Zpz_sc02944.1.g00060.1.sm.mk, Zpz_sc02948.1.g00040.1.am.mk, Zpz_sc02949.1.g00030.1.am.mk, Zpz_sc02959.1.g00070.1.am.mk, Zpz_sc02986.1.g00090.1.am.mk, Zpz_sc02998.1.g00050.1.am.mk, Zpz_sc02998.1.g00060.1.am.mk, Zpz_sc03004.1.g00030.1.am.mk, Zpz_sc03086.1.g00060.1.am.mk, Zpz_sc03088.1.g00030.1.am.mk, Zpz_sc03156.1.g00040.1.am.mk, Zpz_sc03159.1.g00060.1.am.mkhc, Zpz_sc03167.1.g00020.1.am.mk, Zpz_sc03190.1.g00010.1.am.mk, Zpz_sc03208.1.g00010.1.am.mk, Zpz_sc03213.1.g00050.1.am.mk, Zpz_sc03242.1.g00050.1.am.mk, Zpz_sc03321.1.g00050.1.sm.mk, Zpz_sc03414.1.g00070.1.am.mk, Zpz_sc03493.1.g00040.1.am.mk,
Zpz_sc03500.1.g00020.1.sm.mkhc, Zpz_sc03531.1.g00030.1.am.mk, Zpz_sc03561.1.g00010.1.sm.mk, Zpz_sc03573.1.g00010.1.am.mkhc, Zpz_sc03574.1.g00020.1.am.mk, Zpz_sc03587.1.g00060.1.am.mk, Zpz_sc03611.1.g00010.1.am.mk, Zpz_sc03656.1.g00030.1.sm.mk, Zpz_sc03666.1.g00010.1.am.mk, Zpz_sc03682.1.g00040.1.am.mk, Zpz_sc03705.1.g00010.1.sm.mk, Zpz_sc03808.1.g00020.1.sm.mk, Zpz_sc03818.1.g00040.1.sm.mkhc, Zpz_sc03827.1.g00040.1.sm.mkhc, Zpz_sc03842.1.g00020.1.am.mk, Zpz_sc03850.1.g00020.1.am.mk, Zpz_sc03869.1.g00040.1.am.mk, Zpz_sc03925.1.g00040.1.am.mkhc, Zpz_sc03994.1.g00040.1.am.mk, Zpz_sc04059.1.g00070.1.sm.mk, Zpz_sc04119.1.g00050.1.am.mk, Zpz_sc04123.1.g00010.1.am.mk, Zpz_sc04140.1.g00030.1.sm.mkhc, Zpz_sc04143.1.g00010.1.sm.mk, Zpz_sc04166.1.g00010.1.am.mk,
Zpz_sc04172.1.g00020.1.sm.mkhc, Zpz_sc04188.1.g00040.1.sm.mkhc, Zpz_sc04208.1.g00020.1.am.mk, Zpz_sc04222.1.g00010.1.am.mk, Zpz_sc04253.1.g00020.1.am.mk, Zpz_sc04278.1.g00060.1.am.mkhc, Zpz_sc04339.1.g00020.1.sm.mk, Zpz_sc04363.1.g00050.1.am.mk, Zpz_sc04390.1.g00010.1.am.mk, Zpz_sc04407.1.g00010.1.am.mk, Zpz_sc04432.1.g00030.1.am.mk, Zpz_sc04454.1.g00020.1.sm.mkhc, Zpz_sc04474.1.g00020.1.sm.mkhc, Zpz_sc04509.1.g00030.1.am.mk, Zpz_sc04619.1.g00040.1.am.mk, Zpz_sc04699.1.g00020.1.am.mk, Zpz_sc04701.1.g00020.1.am.mk, Zpz_sc04702.1.g00040.1.am.mk, Zpz_sc04704.1.g00020.1.sm.mk, Zpz_sc04737.1.g00060.1.sm.mk, Zpz_sc04804.1.g00010.1.am.mk, Zpz_sc04860.1.g00020.1.sm.mkhc, Zpz_sc04956.1.g00010.1.am.mkhc, Zpz_sc04975.1.g00030.1.am.mk, Zpz_sc05126.1.g00030.1.sm.mkhc,
Zpz_sc05219.1.g00020.1.am.mk, Zpz_sc05248.1.g00010.1.am.mk, Zpz_sc05281.1.g00010.1.am.mk, Zpz_sc05543.1.g00020.1.am.mk, Zpz_sc05890.1.g00010.1.am.mk, Zpz_sc05907.1.g00010.1.am.mk, Zpz_sc05917.1.g00020.1.am.mk, Zpz_sc05928.1.g00010.1.sm.mk, Zpz_sc06024.1.g00020.1.sm.mk, Zpz_sc06314.1.g00010.1.am.mk, Zpz_sc06329.1.g00010.1.sm.mk, Zpz_sc06641.1.g00010.1.am.mk, Zpz_sc07145.1.g00010.1.am.mk, Zpz_sc07310.1.g00010.1.am.mk, Zpz_sc07380.1.g00010.1.am.mk, Zpz_sc07694.1.g00010.1.am.mk, Zpz_sc07785.1.g00010.1.sm.mk

Regulon: Zpz_sc00644.1.g00030.1.am.mk targets
